Murein Recycling in Bacillus krulwichiae AM31D
Subsystem of EMBL GEMs Bacillus krulwichiae AM31D, a genome-scale metabolic model of Bacillus krulwichiae AM31D. It holds 16 reactions and 8 genes.
The model file names no subsystems; reactions are grouped by the subsystem or pathway that their identifiers have in BiGG, VMH, KEGG or MetaCyc, so a group may be only a fragment of its pathway.

- H2O + Two disacharide linked murein units, pentapeptide crosslinked tetrapeptide (A2pm->D-ala) (middle of chain) → Two linked disacharide pentapeptide and tetrapeptide murein units (uncrosslinked, middle of chain) in the periplasm. Murein D,D-endopeptidase (murein5px4p) (periplasm), encoded by WP_066151236.1.
- H2O + Three disacharide linked murein units (tetrapeptide crosslinked tetrapeptide (A2pm->D-ala) & tetrapeptide corsslinked tetrapeptide (A2pm->D-ala)) (middle of chain) → Three disacharide linked murein units (tetrapeptide crosslinked tetrapeptide (A2pm->D-ala), one uncrosslinked tetrapaptide) (middle of chain) in the periplasm. Murein D,D-endopeptidase (murein4px4px4p) (periplasm), encoded by WP_066151236.1.
- Three disacharide linked murein units (tetrapeptide crosslinked tetrapeptide (A2pm->D-ala), one uncrosslinked tetrapaptide) (middle of chain) → N-Acetyl-D-glucosamine(anhydrous)N-Acetylmuramyl-tetrapeptide + Two disacharide linked murein units, tetrapeptide corsslinked tetrapeptide (A2pm->D-ala) (middle of chain) in the periplasm. Murein lytic transglycosylase (murein4px4p4p) (periplasm), encoded by WP_066152744.1.
- N-Acetyl-D-glucosamine(anhydrous)N-Acetylmuramyl-tetrapeptide + H2O → L-alanine-D-glutamate-meso-2,6-diaminoheptanedioate-D-alanine + N-Acetyl-D-glucosamine(anhydrous)N-Acetylmuramic acid in the periplasm. N-Acetyl-D-glucosamine(anhydrous)N-Acetylmuramyl-tetrapeptide amidase (periplasm), encoded by WP_066161070.1.
- N-Acetyl-D-glucosamine(anhydrous)N-Acetylmuramyl-tetrapeptide + H2O → D-Alanine + N-Acetyl-D-glucosamine(anhydrous)N-Acetylmuramyl-tripeptide in the periplasm. N-Acetyl-D-glucosamine(anhydrous)N-Acetylmuramyl-tetrapeptide L,D-carboxypeptidase (periplasmic), no gene assigned.
- N-Acetyl-D-glucosamine(anhydrous)N-Acetylmuramyl-tripeptide + H2O → L-alanine-D-glutamate-meso-2,6-diaminoheptanedioate + N-Acetyl-D-glucosamine(anhydrous)N-Acetylmuramic acid in the periplasm. N-Acetyl-D-glucosamine(anhydrous)N-Acetylmuramyl-tripeptide amidase (periplasm), encoded by WP_066161070.1.
- ATP [cytosol] + H2O [cytosol] + L-alanine-D-glutamate-meso-2,6-diaminoheptanedioate [periplasm] → L-alanine-D-glutamate-meso-2,6-diaminoheptanedioate [cytosol] + ADP [cytosol] + H+ [cytosol] + Phosphate [cytosol]. Tripeptide (LalaDgluMdap) transport via ABC system (periplasm), no gene assigned.
- L-alanine-D-glutamate-meso-2,6-diaminoheptanedioate + H2O → Meso-2,6-Diaminoheptanedioate + L-alanine-D-glutamate in the cytosol. L-alanyl-gamma-D-glutamyl-meso-diaminopimelate hydrolase, no gene assigned.
- L-alanine-D-glutamate ⇌ L-alanine-L-glutamate in the cytosol. L-alanyl-gamma-glutamate epimerase (EC 5.1.1.20), no gene assigned.
- L-alanine-L-glutamate + H2O → L-Alanine + L-Glutamate in the cytosol. L-alanyl-gamma-L-glutamate peptidase (EC 3.4.13.18), encoded by WP_066153855.1.
- H2O + Two disacharide linked murein units, tetrapeptide corsslinked tetrapeptide (A2pm->D-ala) (middle of chain) → Two linked disacharide tetrapeptide murein units (uncrosslinked, middle of chain) in the periplasm. Murein D,D-endopeptidase (murein4px4p) (periplasm), encoded by WP_066151236.1.
- Two linked disacharide tetrapeptide murein units (uncrosslinked, middle of chain) → 2 N-Acetyl-D-glucosamine(anhydrous)N-Acetylmuramyl-tetrapeptide in the periplasm. Murein lytic transglycosylase (murein4p4p) (periplasm), encoded by WP_066152744.1.
- H2O + Two disacharide linked murein units, tripeptide crosslinked tripeptide (A2pm->A2pm) (middle of chain) → Two linked disacharide tripeptide murein units (uncrosslinked, middle of chain) in the periplasm. Murein L,D-endopeptidase (murein3px3p) (periplasm), encoded by WP_066150106.1 or WP_066151592.1 or WP_066153514.1 or WP_066155272.1.
- Two linked disacharide tripeptide murein units (uncrosslinked, middle of chain) → 2 N-Acetyl-D-glucosamine(anhydrous)N-Acetylmuramyl-tripeptide in the periplasm. Murein lytic transglycosylase (murein3p3p) (periplasm), encoded by WP_066152744.1.
- H2O + Two disacharide linked murein units, pentapeptide corsslinked tripeptide (A2pm->A2pm) (middle of chain) → Two linked disacharide pentapeptide and tripeptide murein units (uncrosslinked, middle of chain) in the periplasm. Murein L,D-endopeptidase (murein5px3p) (periplasm), encoded by WP_066150106.1 or WP_066151592.1 or WP_066153514.1 or WP_066155272.1.
- Two linked disacharide tetrapeptide and tripeptide murein units (uncrosslinked, middle of chain) → N-Acetyl-D-glucosamine(anhydrous)N-Acetylmuramyl-tripeptide + N-Acetyl-D-glucosamine(anhydrous)N-Acetylmuramyl-tetrapeptide in the periplasm. Murein lytic transglycosylase (murein4p3p) (periplasm), encoded by WP_066152744.1.

Genes: WP_066161070.1, WP_066153855.1, WP_066151236.1, WP_066150106.1, WP_066151592.1, WP_066153514.1, WP_066155272.1, WP_066152744.1